A KEGG organism pathway
Organism: Salinicola sp. JS01 (Prokaryotes > Bacteria > other Gammaproteobacteria > Salinicola)
The steps and any description are KEGG's general ones. This genome's genes are matched to them by orthology.

Genes:
- dnaK (QO259_19970): molecular chaperone DnaK [K04043]
- groL (QO259_06425): chaperonin GroEL [K04077; EC 5.6.1.7]
- htpG (QO259_10950): molecular chaperone HtpG [K04079]
- QO259_14120: gamma-glutamylcyclotransferase [K07232; EC 4.3.2.7]
- QO259_16430: gamma-glutamylcyclotransferase [K07232; EC 4.3.2.7]

Name of this pathway: Integrated stress response (ISR) signaling pathway - Salinicola sp. JS01
KEGG pathway sajs04156
Class: Cellular Processes > Cell growth and death
